N-Glycan biosynthesis - Cutaneotrichosporon cavernicola
KEGG pathway ccac00510
Organism: Cutaneotrichosporon cavernicola (Eukaryotes > Fungi > Basidiomycetes > Tremellomycetes)
Projected from a reference pathway through KEGG orthologs, so not all of it need apply to this organism.
Class: Metabolism > Glycan biosynthesis and metabolism

N-glycan precursor biosynthesis (module M00055, partly present):
(1) Dolichyl phosphate => N-Acetyl-D-glucosaminyldiphosphodolichol. UDP-N-acetyl-alpha-D-glucosamine + Dolichyl phosphate <=> UMP + N-Acetyl-D-glucosaminyldiphosphodolichol (R05969, EC 2.7.8.15). Catalysed by UDP-N-acetylglucosamine--dolichyl-phosphate N-acetylglucosaminephosphotransferase: ALG7 (CcaHIS019_0306710).
(2) N-Acetyl-D-glucosaminyldiphosphodolichol => N,N'-Chitobiosyldiphosphodolichol. UDP-N-acetyl-D-glucosamine + N-Acetyl-D-glucosaminyldiphosphodolichol <=> UDP + N,N'-Chitobiosyldiphosphodolichol (R05970, EC 2.4.1.141). Catalysed by beta-1,4-N-acetylglucosaminyltransferase: ALG13 (CcaHIS019_0100590); beta-1,4-N-acetylglucosaminyltransferase: ALG14 (CcaHIS019_0110560).
(3) N,N'-Chitobiosyldiphosphodolichol => (GlcNAc)2 (Man)1 (PP-Dol)1. GDP-D-mannose + N,N'-Chitobiosyldiphosphodolichol <=> GDP + G00003 (R05972, EC 2.4.1.142). Catalysed by beta-1,4-mannosyltransferase: ALG1 (CcaHIS019_0104230).
(4) (GlcNAc)2 (Man)1 (PP-Dol)1 => (GlcNAc)2 (Man)2 (PP-Dol)1. GDP-D-mannose + G00003 <=> GDP + G00004 (R05973, EC 2.4.1.132). Catalysed by alpha-1,3/alpha-1,6-mannosyltransferase: ALG2 (CcaHIS019_0110670).
(5) (GlcNAc)2 (Man)2 (PP-Dol)1 => (GlcNAc)2 (Man)3 (PP-Dol)1. GDP-D-mannose + G00004 <=> GDP + G00005 (R06238, EC 2.4.1.257). Catalysed by alpha-1,3/alpha-1,6-mannosyltransferase: ALG2.
(6) (GlcNAc)2 (Man)3 (PP-Dol)1 => (GlcNAc)2 (Man)4 (PP-Dol)1. G00005 + GDP-D-mannose <=> G10526 + GDP (R06127, EC 2.4.1.131). Catalysed by alpha-1,2-mannosyltransferase: ALG11 (CcaHIS019_0607760).
(7) (GlcNAc)2 (Man)4 (PP-Dol)1 => (GlcNAc)2 (Man)5 (PP-Dol)1. G10526 + GDP-D-mannose <=> G00006 + GDP (R06128, EC 2.4.1.131). Catalysed by alpha-1,2-mannosyltransferase: ALG11.
(8) (GlcNAc)2 (Man)5 (PP-Dol)1 => (GlcNAc)2 (Man)6 (PP-Dol)1. Dolichyl phosphate D-mannose + G00006 <=> Dolichyl phosphate + G10595 (R06258, EC 2.4.1.258). Catalysed by alpha-1,3-mannosyltransferase: ALG3 (CcaHIS019_0211610).
(9) (GlcNAc)2 (Man)6 (PP-Dol)1 => (GlcNAc)2 (Man)7 (PP-Dol)1. Dolichyl phosphate D-mannose + G10595 <=> Dolichyl phosphate + G10596 (R06259, EC 2.4.1.259). Catalysed by alpha-1,2-mannosyltransferase: ALG9 (CcaHIS019_0501310).
(10) (GlcNAc)2 (Man)7 (PP-Dol)1 => (GlcNAc)2 (Man)8 (PP-Dol)1. Dolichyl phosphate D-mannose + G10596 <=> Dolichyl phosphate + G10597 (R06260, EC 2.4.1.260). Catalysed by alpha-1,6-mannosyltransferase: ECM39 (CcaHIS019_0404510).
(11) (GlcNAc)2 (Man)8 (PP-Dol)1 => (GlcNAc)2 (Man)9 (PP-Dol)1. Dolichyl phosphate D-mannose + G10597 <=> Dolichyl phosphate + G00007 (R06261, EC 2.4.1.261). Catalysed by alpha-1,2-mannosyltransferase: ALG9.
(12) From the substrate of step 1: Dolichyl phosphate => Dolichyl beta-D-glucosyl phosphate. Reaction R01005. No gene is listed for this step.
(13) Dolichyl beta-D-glucosyl phosphate + (GlcNAc)2 (Man)9 (PP-Dol)1 => (Glc)1 (GlcNAc)2 (Man)9 (PP-Dol)1. Reaction R06262. No gene is listed for this step.
(14) (Glc)1 (GlcNAc)2 (Man)9 (PP-Dol)1 => (Glc)2 (GlcNAc)2 (Man)9 (PP-Dol)1. Reaction R06263. No gene is listed for this step.
(15) (Glc)2 (GlcNAc)2 (Man)9 (PP-Dol)1 => (Glc)3 (GlcNAc)2 (Man)9 (PP-Dol)1. Reaction R06264. No gene is listed for this step.

N-glycan precursor trimming (module M00073, partly present):
(1) (Glc)3 (GlcNAc)2 (Man)9 (Asn)1 => (Glc)2 (GlcNAc)2 (Man)9 (Asn)1. Reaction R05979. No gene is listed for this step.
(2) (Glc)2 (GlcNAc)2 (Man)9 (Asn)1 => (Glc)1 (GlcNAc)2 (Man)9 (Asn)1. H2O + G00171 <=> D-Glucose + G00010 (R05980, EC 3.2.1.207). Catalysed by mannosyl-oligosaccharide alpha-1,3-glucosidase: ROT2 (CcaHIS019_0601500).
(3) (Glc)1 (GlcNAc)2 (Man)9 (Asn)1 => (GlcNAc)2 (Man)9 (Asn)1. H2O + G00010 <=> D-Glucose + G00011 (R05981, EC 3.2.1.207). Catalysed by mannosyl-oligosaccharide alpha-1,3-glucosidase: ROT2.
(4) (GlcNAc)2 (Man)9 (Asn)1 => (GlcNAc)2 (Man)8 (Asn)1. H2O + G00011 <=> D-Mannose + G10694 (R06722, EC 3.2.1.209). Catalysed by endoplasmic reticulum Man9GlcNAc2 1,2-alpha-mannosidase: MNS1 (CcaHIS019_0211650).
(5) (GlcNAc)2 (Man)8 (Asn)1 => (GlcNAc)2 (Man)5 (Asn)1. G10694 + 3 H2O <=> G00012 + 3 D-Mannose (R12479, EC 3.2.1.113). Catalysed by mannosyl-oligosaccharide alpha-1,2-mannosidase: CcaverHIS019_0207500 (CcaHIS019_0207500).

Further reactions:
- (Glc)3 (GlcNAc)2 (Man)9 (PP-Dol)1 + Protein asparagine => Dolichyl diphosphate + (Glc)3 (GlcNAc)2 (Man)9 (Asn)1. Protein asparagine + G00008 <=> Dolichyl diphosphate + G00009 (R05976, EC 2.4.99.18). Catalysed by dolichyl-diphosphooligosaccharide---protein glycosyltransferase: STT3 (CcaHIS019_0411410); dolichyl-diphosphooligosaccharide---protein glycosyltransferase subunit 1 (ribophorin I): OST1 (CcaHIS019_0601260); dolichyl-diphosphooligosaccharide---protein glycosyltransferase subunit 2 (ribophorin II): CcaverHIS019_0104080 (CcaHIS019_0104080); dolichyl-diphosphooligosaccharide---protein glycosyltransferase subunit DAD1/OST2: OST2 (CcaHIS019_0205300); dolichyl-diphosphooligosaccharide---protein glycosyltransferase subunit 3/6: OST3 (CcaHIS019_0202440); dolichyl-diphosphooligosaccharide---protein glycosyltransferase subunit DDOST/WBP1: WBP1 (CcaHIS019_0102990).
- GDP-mannose + Dolichyl phosphate => Dolichyl phosphate D-mannose. GDP-mannose + Dolichyl phosphate <=> GDP + Dolichyl phosphate D-mannose (R01009, EC 2.4.1.83). Catalysed by dolichol-phosphate mannosyltransferase: DPM1 (CcaHIS019_0508370); dolichol phosphate-mannose biosynthesis regulatory protein: dpm2 (CcaHIS019_0501400); dolichol-phosphate mannosyltransferase subunit 3: CcaverHIS019_0402520 (CcaHIS019_0402520).
- Dolichyl diphosphate => Dolichyl phosphate. Dolichyl diphosphate + H2O <=> Dolichyl phosphate + Orthophosphate (R01004, EC 3.6.1.43). Catalysed by dolichyldiphosphatase: CcaverHIS019_0303700 (CcaHIS019_0303700).

Interactions and regulation (reference wiring, genes placed by orthology):
- Key: -> activation, -| inhibition, => induced expression, =| repressed expression, --- binding, -+- dissociation, ..> indirect effect, -/- lost interaction, ... state change.
- MNS1 is linked to CcaverHIS019_0207500 (relation type not given)

Modules complete in this genome:
- N-glycosylation by oligosaccharyltransferase (M00072)
